Organism: Cryobacterium mannosilyticum. Proteins placed by automatic annotation (unreviewed entries).

Other members. Genes: pgsA (E3O32_14300, A0A4R8W1U3), E3O32_08445 (A0A4R8WBH7)

Pathway: phospholipid metabolism (lipid metabolism) in Cryobacterium mannosilyticum.
